Organism: Loktanella fryxellensis. Proteins placed by automatic annotation (unreviewed entries).

Sub-pathway: xanthine from guanine
Step 1 of 1: guanine deaminase (EC 3.5.4.3). Genes: SAMN04488003_103121 (A0A1H8ACZ2)
  guanine + H2O + H(+) = xanthine + NH4(+) [RHEA:14665]

Pathway: guanine degradation (purine metabolism) in Loktanella fryxellensis.
